Pyruvate metabolism in Butyricimonas sp. Marseille-P3923 (metagenomic species pangenome msp_0088)
Subsystem of Gut microbiome atlas model msp_0088, a genome-scale metabolic model of Butyricimonas sp. Marseille-P3923 (metagenomic species pangenome msp_0088). It holds 9 reactions.
The model file names no subsystems; reactions are grouped by the subsystem or pathway that their identifiers have in BiGG, VMH, KEGG or MetaCyc, so a group may be only a fragment of its pathway.

1. ATP:pyruvate,orthophosphate phosphotransferase, EC 2.7.9.1
   PPi + AMP + Phosphoenolpyruvate -> ATP + Phosphate + Pyruvate + H+  (cytosol)

2. (S)-Malate:NADP+ oxidoreductase(oxaloacetate-decarboxylating), EC 1.1.1.38, 1.1.1.39, 1.1.1.40, 4.1.1.3
   NAD + L-Malate <-> NADH + CO2 + Pyruvate  (cytosol)

3. (S)-Malate:NADP+ oxidoreductase(oxaloacetate-decarboxylating), EC 1.1.1.38, 1.1.1.39, 1.1.1.40, 4.1.1.3
   NADP + L-Malate <-> NADPH + CO2 + Pyruvate  (cytosol)

4. Oxaloacetate carboxy-lyase, EC 4.1.1.3
   Oxaloacetate + H+ -> CO2 + Pyruvate  (cytosol)

5. Acetyl-CoA hydrolase, EC 3.1.2.1
   H2O + Acetyl-CoA -> CoA + Acetate + H+  (cytosol)

6. Pyruvate:ferricytochrome-b1 oxidoreductase, EC 1.2.2.2
   CO2 + Acetate + 2 H+ + Ferrocytochrome b1 -> H2O + Pyruvate + Ferricytochrome b1  (cytosol)

7. S-(2-Hydroxyacyl)glutathione hydrolase, EC 3.1.2.6
   H2O + (R)-S-Lactoylglutathione -> GSH + H+ + D-Lactate  (cytosol)

8. NTP:pyruvate O2-phosphotransferase, EC 2.7.1.40
   Phosphoenolpyruvate + NDP -> Pyruvate + NTP  (cytosol)

9. (R)-S-Lactoylglutathione methylglyoxal-lyase (isomerizing), EC 4.4.1.5
   (R)-S-Lactoylglutathione -> GSH + 2-Oxopropanal  (cytosol)